# Drug metabolism - other enzymes - Paramacrobiotus metropolitanus
KEGG pathway pmeo00983
Organism: Paramacrobiotus metropolitanus (Eukaryotes > Animals > other Ecdysozoa > Tardigrades)
Genes are placed on KEGG's reference pathway by orthology. The organism may not use every step.
Only part of this genome's gene assignments is listed here.
Class: Metabolism > Xenobiotics biodegradation and metabolism

Reactions:
- 5'-Deoxy-5-fluorocytidine => Doxifluridine (JP19/INN). 5'-Deoxy-5-fluorocytidine + H2O <=> 5'-Deoxy-5-fluorouridine + Ammonia (R08221, EC 3.5.4.5). Catalysed by cytidine deaminase: 129599637.
- Doxifluridine (JP19/INN) => Fluorouracil (JP19/USP/INN). 5'-Deoxy-5-fluorouridine + Orthophosphate <=> 5-FU + 5-Deoxyribose-1-phosphate (R08222, EC 2.4.2.4). Catalysed by thymidine phosphorylase: 129586723.
- Fluorouracil (JP19/USP/INN) => 5,6-Dihydro-5-fluorouracil. 5-FU + NADPH + H+ <=> 5,6-Dihydro-5-fluorouracil + NADP+ (R08226, EC 1.3.1.2). Catalysed by dihydropyrimidine dehydrogenase (NADP+): 129590432.
- 5,6-Dihydro-5-fluorouracil => alpha-Fluoro-beta-ureidopropionic acid. 5,6-Dihydro-5-fluorouracil + H2O <=> alpha-Fluoro-beta-ureidopropionic acid (R08227, EC 3.5.2.2). Catalysed by dihydropyrimidinase: 129580639.
- alpha-Fluoro-beta-ureidopropionic acid => alpha-Fluoro-beta-alanine. alpha-Fluoro-beta-ureidopropionic acid + H2O <=> alpha-Fluoro-beta-alanine + CO2 + Ammonia (R08228, EC 3.5.1.6). Catalysed by beta-ureidopropionase: 129580934.
- 5-Fluorouridine => 5-Fluorouridine monophosphate. 5-Fluorouridine + ATP <=> 5-Fluorouridine monophosphate + ADP (R08232, EC 2.7.1.48). Catalysed by uridine kinase: 129592366.
- 5-Fluorouridine monophosphate => 5-Fluorouridine diphosphate. ATP + 5-Fluorouridine monophosphate <=> ADP + 5-Fluorouridine diphosphate (R11891, EC 2.7.4.14). Catalysed by UMP-CMP kinase: 129583332, 129584522, 129593740.
- 5-Fluorouridine diphosphate => 5-Fluorodeoxyuridine diphosphate. 5-Fluorodeoxyuridine diphosphate + Thioredoxin disulfide + H2O <=> 5-Fluorouridine diphosphate + Thioredoxin (R11893, EC 1.17.4.1). Catalysed by ribonucleoside-diphosphate reductase subunit M1: 129584502.
- 5-Fluorodeoxyuridine diphosphate => 5-Fluorodeoxyuridine triphosphate. ATP + 5-Fluorodeoxyuridine diphosphate <=> ADP + 5-Fluorodeoxyuridine triphosphate (R11895, EC 2.7.4.6). Catalysed by nucleoside-diphosphate kinase: 129587523.
- 5-Fluorodeoxyuridine monophosphate => 5-Fluorodeoxyuridine diphosphate. ATP + 5-Fluorodeoxyuridine monophosphate <=> ADP + 5-Fluorodeoxyuridine diphosphate (R11892, EC 2.7.4.14). Catalysed by UMP-CMP kinase: 129583332, 129584522, 129593740.
- 5-Fluorouridine diphosphate => 5-Fluorouridine triphosphate. ATP + 5-Fluorouridine diphosphate <=> ADP + 5-Fluorouridine triphosphate (R11894, EC 2.7.4.6). Catalysed by nucleoside-diphosphate kinase: 129587523.
- Fluorouracil (JP19/USP/INN) <=> Floxuridine (USP/INN). 5-FU + 2-Deoxy-D-ribose 1-phosphate <=> 5-Fluorodeoxyuridine + Orthophosphate (R08230, EC 2.4.2.4). Catalysed by thymidine phosphorylase: 129586723.
- Floxuridine (USP/INN) => 5-Fluorodeoxyuridine monophosphate. 5-Fluorodeoxyuridine + ATP <=> 5-Fluorodeoxyuridine monophosphate + ADP (R08233, EC 2.7.1.21). Catalysed by thymidine kinase: 129587663.
- Fluorouracil (JP19/USP/INN) => 5-Fluorouridine monophosphate. 5-FU + 5-Phospho-alpha-D-ribose 1-diphosphate <=> 5-Fluorouridine monophosphate + Diphosphate (R08231, EC 2.4.2.10). Catalysed by uridine monophosphate synthetase: 129584965.
- Mercaptopurine (INN) => 6-Thiourate. 6-Mercaptopurine + 2 H2O + 2 Oxygen <=> 6-Thiourate + 2 Hydrogen peroxide (R08235, EC 1.17.3.2). Catalysed by xanthine dehydrogenase/oxidase: 129582465, 129585226, 129585412, 129595649.
- 6-Thioinosine-5'-monophosphate => 6-Thioxanthine 5'-monophosphate. 6-Thioinosine-5'-monophosphate + NAD+ + H2O <=> 6-Thioxanthine 5'-monophosphate + NADH + H+ (R08240, EC 1.1.1.205). Catalysed by IMP dehydrogenase: 129594968.
- 6-Thioxanthine 5'-monophosphate => 6-Thioguanosine monophosphate. 6-Thioxanthine 5'-monophosphate + ATP + L-Glutamine + H2O <=> 6-Thioguanosine monophosphate + AMP + Diphosphate + L-Glutamate (R08244, EC 6.3.5.2). Catalysed by GMP synthase (glutamine-hydrolysing): 129602191.
- SN38 glucuronide => SN-38. SN38 glucuronide + H2O <=> SN-38 + D-Glucuronate (R08260, EC 3.2.1.31). Catalysed by beta-glucuronidase: 129584523.
- Isoniazid (JP19/USP/INN) => Isonicotinoyl radical. Isoniazid + Hydrogen peroxide <=> Isonicotinoyl radical + Diimine + 2 H2O (R11906, EC 1.11.2.2). Catalysed by myeloperoxidase: 129584437.
